Adaptive Immune System

Organism: Mus musculus
Source: Reactome R-MMU-1280218; GO: adaptive immune response (GO:0002250)

Inferred computationally, by protein orthology, from the curated human pathway; names of forms and residue numbers follow that pathway's proteins.

Parent pathway: Immune System
Contains the pathways:
- TCR signaling
- Immunoregulatory interactions between a Lymphoid and a non-Lymphoid cell
- Costimulation by the CD28 family
- Butyrophilin (BTN) family interactions
- Class I MHC mediated antigen processing & presentation
- Rap1 signalling
- B Cell Activation
- MHC class II antigen presentation

Evidence (PubMed): 11861602, 21682741, 16551257

Genes (sub-pathways included) (831): 10090, 6591, 7335, 9758, A0A075B5J3, A0A075B5K9, A0A075B5M9, A0A075B5N0, A0A075B5P7, A0A075B5Q6, A0A075B5T8, A0A075B5T9, A0A075B5U4, A0A075B5U5, A0A075B5U6, A0A075B5V3, A0A075B5V4, A0A075B5W2, A0A075B5X0, A0A075B5X7, A0A075B5Y1, Actr10, Actr1a, Actr1b, Adrm1, Akt1, Akt2, Akt3, Anapc1, Anapc10, Anapc11, Anapc13, Anapc2, Anapc4, Anapc5, Anapc7, Ap1b1, Ap1g1, Ap1m1, Ap1m2, Ap1s1, Ap1s2, Ap1s3, Ap2a1, Ap2a2, Ap2b1, Ap2m1, Ap2s1, Arel1, Arf1, Arih2, Asb1, Asb10, Asb11, Asb12, Asb13, Asb14, Asb16, Asb17, Asb18, Asb4, Asb5, Asb6, Asb7, Asb8, Asb9, Atg7, B2m, B3gnt3, Bcl10, Blmh, Blnk, Btbd1, Btbd6, Btk, Btla, Btn1a1, Btn2a2, Btnl2, Btnl9, C3, Calm1, Calr, Canx, Card11, Cblb, Cbll1, Ccnd1, Ccnf, Cd101, Cd160, Cd19, Cd1d1, Cd200, Cd200r2, Cd207, Cd209a, Cd22, Cd226, Cd247, Cd274, Cd28, Cd300e, Cd300lb, Cd300ld, Cd300ld2, Cd300ld3, Cd300ld4, Cd300lf, Cd300lg, Cd34, Cd36, Cd3d, Cd3e, Cd3g, Cd4, Cd40, Cd40lg, Cd74, Cd79a, Cd79b, Cd80, Cd81, Cd86, Cd8a, Cd8b1, Cd96, Cdc16, Cdc20, Cdc23, Cdc26, Cdc27, Cdc34, Cdc42, Cdk4, Cenpe, Chuk, Clec2e, Clec4g, Clta, Cltc, Cops5, Crtam, Csk, Csnk2a1, Csnk2a2, Csnk2b, Ctla4, Ctsa, Ctsb, Ctsc, Ctsd, Ctse, Ctsf, Ctsh, Ctsk, Ctsl, Ctso, Ctss, Cul1, Cul2, Cul3, Cul5, Cul7, Cxadr, Cyba, Cybb, Dad1, Dapp1, Dcaf1, Dctn1, Dctn2, Dctn3, Dctn4, Dctn5, Dctn6, Ddost, Derl1, Derl2, Derl3, Det1, Dnm1, Dnm2, Dnm3, Dtx3l, Dync1h1, Dync1i1, Dync1i2, Dync1li1, Dync1li2, Dynll1, Dynll2, Dzip3, Eed, Elob, Eloc, Erap1, Erlec1, Erlin1, Erlin2, Ezh2, Fbxl12, Fbxl13, Fbxl14, Fbxl15, Fbxl16, Fbxl19, Fbxl20, Fbxl21, Fbxl3, Fbxl4, Fbxl5, Fbxl7, Fbxl8, Fbxo10, Fbxo11, Fbxo15, Fbxo17, Fbxo2, Fbxo21, Fbxo22, Fbxo27, Fbxo30, Fbxo31, Fbxo32, Fbxo4, Fbxo40, Fbxo41, Fbxo44, Fbxo6, Fbxo7, Fbxo9, Fbxw10, Fbxw11, Fbxw17, Fbxw2, Fbxw4, Fbxw5, Fbxw7, Fbxw8, Fbxw9, Fcgr1, Fcgr2b, Fkbp1a, Fyb1, Fyn, Fzr1, Gan, Glmn, Grap2, Grb2, Gsk3b, H2-Aa, H2-Ab1, H2-DMa, H2-DMb1, H2-Ea, H2-Eb1, H2-Eb2, H2-M1, H2-M10.1, H2-M10.2, H2-M10.3, H2-M10.4, H2-M10.5, H2-M10.6, H2-M11, H2-M2, H2-M3, H2-M5, H2-M9, H2-Oa, H2-Ob, H2-Q10, H2-Q7, H2-T22, H2-T3, H2ab1, H2ab2, H2ab3, H2ac1, H2ac10, H2ac11, H2ac12, H2ac13, H2ac15, H2ac20, H2ac22, H2ac23, H2ac4, H2ac6, H2ac7, H2ac8, H2aj, H2ax, H2az2, H2bc1, H2bc12, H2bc18, H2bc21, H2bc22, H2bc26, H2bc27, H2bc3, H2bc4, H2bc7, H2bc9, H3-3a, H3c1, H3c2, H4c1, Hace1, Hcst, Hectd2, Hectd3, Hecw2, Herc1, Herc2, Herc3, Herc4, Herc6, Hist1h2ap, Hist2h2aa1, Hras, Hspa5, Huwe1, Icam1, Icam2, Icam4, Icam5, Icos, Icosl, Ifi30, Ifitm1, Ifitm2, Ifitm3, Ifitm6, Ifitm7, Ighm, Ighv1-11, Ighv1-12, Ighv1-15, Ighv1-16, Ighv1-22, Ighv1-23, Ighv1-24, Ighv1-26, Ighv1-31, Ighv1-34, Ighv1-39, Ighv1-4, Ighv1-42, Ighv1-43, Ighv1-47, Ighv1-49, Ighv1-5, Ighv1-50, Ighv1-53, Ighv1-54, Ighv1-55, Ighv1-56, Ighv1-58, Ighv1-61, Ighv1-62-2, Ighv1-62-3, Ighv1-63, Ighv1-64, Ighv1-66, Ighv1-67, Ighv1-7, Ighv1-72, Ighv1-75, Ighv1-76, Ighv1-77, Ighv1-78, Ighv1-80, Ighv1-81, Ighv1-82, Ighv1-84, Ighv1-85, Ighv11-1, Ighv11-2, Ighv12-3, Ighv14-1, Ighv14-2, Ighv14-3, Ighv14-4, Ighv3-1, Ighv3-3, Ighv3-4, Ighv3-5, Ighv3-6, Ighv3-8, Ighv4-1, Ighv5-12, Ighv5-12-4, Ighv5-16, Ighv5-4, Ighv5-6, Ighv5-9, Ighv8-11, Ighv8-12, Ighv8-13, Ighv8-2, Ighv8-4, Ighv8-5, Ighv8-6, Ighv8-8, Ighv8-9, Igkv1-131, Igkv1-132, Igkv1-133, Igkv1-135, Igkv11-125, Igkv13-84, Igkv13-85, Igkv15-103, Igkv17-121, Igkv2-109, Igkv2-137, Igkv20-101-2, Igkv8-21, Iglc1, Iglc2, Iglc3, Igll1, Ikbkb, Ikbkg, Inpp5d, Itch, Itga4, Itgal, Itgav, Itgb1, Itgb2, Itgb5, Itgb7, Itk, Itpr1, Itpr2, Itpr3, Jak1, Jaml, Kbtbd13, Kbtbd7, Kbtbd8, Kctd6, Kctd7, Keap1, Kif11, Kif15, Kif18a, Kif20a, Kif22, Kif23, Kif26a, Kif2a, Kif2b, Kif2c, Kif3a, Kif3b, Kif3c, Kif4, Kif5a, Kif5b, Kifap3, Kir3dl1, Klc1, Klc2, Klc3, Klc4, Klhl11, Klhl13, Klhl2, Klhl20, Klhl21, Klhl22, Klhl25, Klhl3, Klhl41, Klhl42, Klhl5, Klhl9, Klrb1a, Klrk1, Kras, Lag3, Lair1, Lat, Lck, Lcp2, Lgmn, Lmo7, Lnpep, Lnx1, Lonrf1, Lrr1, Lrrc41, Lrsam1, Ltn1, Lyn, Madcam1, Magt1, Malt1, Map3k14, Map3k7, Map3k8, Mapkap1, Mex3c, Mgrn1, Mib2, Mkrn1, Mlst8, Mrc1, Mrc2, Mtor, Mylip, Ncf1, Ncf2, Ncf4, Nck1, Nectin2, Nedd4, Nedd4l, Nek2, Nfatc1, Nfatc2, Nfatc3, Nfkb1, Nfkbia, Nfkbib, Nfkbie, Npdc1, Npepps, Nras, Os9, Osbpl1a, Ost4, Ostc, Pag1, Pak1, Pak2, Pak3, Pdcd1, Pdcd1lg2, Pdia3, Pdpk1, Pianp, Pik3ap1, Pik3ca, Pik3cb, Pik3cd, Pik3cg, Pik3r1, Pik3r2, Pik3r3, Pik3r5, Pik3r6, Pilra, Pja1, Pja2, Plcg1, Plcg2, Ppl, Ppp2ca, Ppp2cb, Ppp2r1a, Ppp2r1b, Ppp2r5a, Ppp2r5b, Ppp2r5c, Ppp2r5d, Ppp2r5e, Ppp3ca, Ppp3cb, Ppp3r1, Prkaa1, Prkaa2, Prkab1, Prkab2, Prkaca, Prkacb, Prkag1, Prkag2, Prkag3, Prkcb, Prkcq, Prkg1, Prkn, Prr5, Psma1, Psma2, Psma3, Psma4, Psma5, Psma6, Psma7, Psmb1, Psmb10, Psmb2, Psmb3, Psmb4, Psmb5, Psmb6, Psmb7, Psmb8, Psmb9, Psmc1, Psmc2, Psmc3, Psmc4, Psmc5, Psmc6, Psmd1, Psmd11, Psmd12, Psmd13, Psmd14, Psmd2, Psmd3, Psmd6, Psmd7, Psmd8, Psme1, Psme2, Pten, Ptpn11, Ptpn22, Ptpn6, Ptprc, Ptprj, Pvr, Rab7, Rac1, Racgap1, Raet1e, Raf1, Rap1a, Rap1b, Rap1gap, Rap1gap2, Rapgef3, Rapgef4, Rasgrp1, Rasgrp2, Rasgrp3, Rbbp4, Rbbp6, Rbbp7, Rbck1, Rbx1, Rchy1, Rel, Rela, Rictor, Rilp, Ripk2, Rlim, Rnf111, Rnf114, Rnf115, Rnf123, Rnf126, Rnf130, Rnf138, Rnf14, Rnf144b, Rnf182, Rnf185, Rnf19a, Rnf19b, Rnf213, Rnf217, Rnf220, Rnf25, Rnf34, Rnf4, Rnf41, Rnf5, Rnf6, Rnf7, Rpn1, Rpn2, Rps27a, Sar1b, Sec13, Sec23a, Sec24a, Sec24b, Sec24c, Sec24d, Sec31a, Sel1l, Sell, Sh3gl2, Sh3kbp1, Sh3rf1, Siah1a, Siah2, Siglec1, Siglece, Siglecf, Siglecg, Sipa1, Skp1, Skp2, Slamf6, Slamf7, Smurf1, Smurf2, Snap23, Socs1, Socs3, Sos1, Spop, Spsb1, Spsb2, Spsb4, Sptbn2, Src, Stim1, Stt3a, Stt3b, Stub1, Suz12, Syk, Tab2, Tap1, Tap2, Tapbp, Them4, Thop1, Tmem258, Tnfrsf14, Tpp2, Trac, Traf6, Traf7, Traip, Trat1, Trav16, Trav19, Trbc2, Trbv16, Trem1, Trem2, Treml1, Treml2, Treml4, Trib3, Trim11, Trim21, Trim32, Trim36, Trim37, Trim39, Trim41, Trim50, Trim63, Trim69, Trim71, Trim9, Trip12, Trpc1, Tusc3, Uba1, Uba3, Uba5, Uba52, Uba6, Uba7, Ubac1, Ubb, Ubc, Ube2a, Ube2b, Ube2c, Ube2d1, Ube2d2a, Ube2d3, Ube2e1, Ube2e2, Ube2e3, Ube2f, Ube2g1, Ube2g2, Ube2h, Ube2j1, Ube2j2, Ube2k, Ube2l3, Ube2l6, Ube2m, Ube2n, Ube2o, Ube2q1, Ube2q2, Ube2r2, Ube2s, Ube2v1, Ube2v2, Ube2w, Ube2z, Ube3a, Ube3b, Ube3c, Ube3d, Ube4a, Ubox5, Ubr1, Ubr2, Ubr4, Ufl1, Ulbp1, Unkl, Vamp3, Vamp8, Vav1, Vcam1, Vcp, Vhl, Wsb1, Wwp1, Xdh, Yes1, Ywhab, Ywhag, Ywhaz, Zap70, Znrf1, Znrf2